# Endocytosis - Sander lucioperca (pikeperch)
KEGG pathway sluc04144
Organism: Sander lucioperca (pikeperch) (Eukaryotes > Animals > Fishes > other Teleostei)
The steps and any description are KEGG's general ones. This genome's genes are matched to them by orthology.
Class: Cellular Processes > Transport and catabolism

Endocytosis is a mechanism for cells to remove ligands, nutrients, and plasma membrane (PM) proteins, and lipids from the cell surface, bringing them into the cell interior. Transmembrane proteins entering through clathrin-dependent endocytosis (CDE) have sequences in their cytoplasmic domains that bind to the APs (adaptor-related protein complexes) and enable their rapid removal from the PM. In addition to APs and clathrin, there are numerous accessory proteins including dynamin. Depending on the various proteins that enter the endosome membrane, these cargoes are sorted to distinct destinations. Some cargoes, such as nutrient receptors, are recycled back to the PM. Ubiquitylated membrane proteins, such as activated growth-factor receptors, are sorted into intraluminal vesicles and eventually end up in the lysosome lumen via multivesicular endosomes (MVEs). There are distinct mechanisms of clathrin-independent endocytosis (CIE) depending upon the cargo and the cell type.

Interactions and regulation (reference wiring, genes placed by orthology):
  tgfbr1b group (tgfbr1b, tgfbr2b, tgfbr2l, 116047287 [TGFBR2]) phosphorylates smad3a/smad3b/116050506 [SMAD2].
  The complex of sh3kbp1 + sh3gl3a group (sh3gl3a, sh3gl3b, sh3gl1b, sh3gl2a, sh3glb1a, sh3glb2b, 116036432 [SH3GL], 116037374 [SH3GL], 116057471 [SH3GLB1], 116050452 [SH3GLB2]) + cbl group (cbl, cblb, cblc, 116056043 [CBL]) binds egfra group (egfra, pdgfra, fgfr2, fgfr3, fgfr4, igf1ra, 116056499 [EGFR], si:ch211-167j9.5, 116057296 [IGF1R]).
  The complex of epn3a group (epn3a, epn3b, epn1, epn1b, epn2) + eps15l1a/eps15/116043935 [EPS15] binds egfra group.
  The complex of clta group (clta, cltb, cltca, cltcl1, 116043862 [CLTC]) + ap2a1 group (ap2a1, ap2b1, ap2s1, 116043766 [AP2A], 116037238 [AP2M1], 116057056 [AP2M1]) binds ehd2b/116045532 [EHD2].
  cblb group (cbl, cblb, cblc, nedd4a, nedd4l, mdm2, traf6, rnf41, itcha, itchb, smurf1, 116056043 [CBL], 116043036 [SMURF], 116065443 [SMURF], 116055719 [WWP1]) ubiquitinates egfra group.
  The complex of ldlrap1b group (ldlrap1b, ldlrap1a, si:dkey-19b23.8, si:dkey-71h2.2) + dab2 binds ldlrb/ldlra.
  The complex of grk7b group (grk7b, grk1b, grk7a, grk1a, grk3, grk5, grk6, grk4, grk5l, 116046308 [GRK1_7]) + arrb1/116044004 [ARRB]/116065626 [ARRB] phosphorylates cxcr2 group (cxcr2, cxcr4b, 116035340 [CCR5], 118496129 [CCR5], 116035267 [CCR5], 116044187 [CXCR2], 116055083 [CXCR4]).
  rhoaa group (rhoaa, rhoca, rhoab, 116041618 [RHOA], 116038421 [RHOA]) binds il2rb/116042721 [IL2RB]/116037024 [IL2RG].
  src/116051428 [SRC] phosphorylates cav1 group (cav1, cav4a, cav2, cav4b, cav3, 116041703 [CAV2]).
  ehd3 binds 116062016 [RBSN].
  116062016 [RBSN] binds rab4a and ehd1a.
  rab4a binds rufy2/rufy1.
  ehd1a binds rab11fip5b group (rab11fip5b, rab11fip1a, rab11fip5a, rab11fip1b, 116039396 [RAB11FIP1_2_5]).
  rab11fip5b group binds rab11al group (rab11al, 116067298 [RAB11A], 116037391 [RAB11B], 116063391 [RAB11B], 116063392 [RAB11B]).
  vps45 binds 116062016 [RBSN].
  chmp5b/chmp5a binds vps4b/vps4a/116058924 [VPS4].
  vps4b/vps4a/116058924 [VPS4] binds vta1.
  chmp7 binds chmp4ba group (chmp4ba, chmp4c, 116040162 [CHMP4A_B], 116040688 [CHMP4A_B]).
  chmp4ba group binds pdcd6ip.
  chmp1a/116036606 [CHMP1]/116064888 [CHMP1] binds the complex of vps4b/vps4a/116058924 [VPS4] + vta1 and chmp2a/chmp2ba.
  hgs binds stam2/stam.
  mvb12a/mvb12bb/mvb12ba binds pdcd6ip.

Genes:
  arf6a (116057942): ADP-ribosylation factor 6a [K07941]
  arf6b (116035601): ADP-ribosylation factor 6b [K07941]
  116049525: 1-phosphatidylinositol-4-phosphate 5-kinase [K00889; EC 2.7.1.68]
  116047502: 1-phosphatidylinositol-4-phosphate 5-kinase [K00889; EC 2.7.1.68]
  116037298: 1-phosphatidylinositol-4-phosphate 5-kinase [K00889; EC 2.7.1.68]
  pip5k1ca (116063377): phosphatidylinositol 4-phosphate 5-kinase type-1 gamma isoform X4 [K00889; EC 2.7.1.68]
  pip5k1bb (116056706): phosphatidylinositol 4-phosphate 5-kinase type-1 beta [K00889; EC 2.7.1.68]
  pip5k1ba (116034728): phosphatidylinositol-4-phosphate 5-kinase, type I, beta a isoform X1 [K00889; EC 2.7.1.68]
  pip5kl1 (116041450): phosphatidylinositol 4-phosphate 5-kinase-like protein 1 [K13712; EC 2.7.1.68]
  pld1b (116039990): phospholipase D1 [K01115; EC 3.1.4.4]
  pld2 (116064856): phospholipase D2 isoform X1 [K01115; EC 3.1.4.4]
  pld1a (116057457): phospholipase D1a [K01115; EC 3.1.4.4]
  dnm3b (116045653): dynamin-3 isoform X1 [K01528; EC 3.6.5.5]
  116056974: dynamin-1-like isoform X1 [K01528; EC 3.6.5.5]
  dnm1a (116034945): dynamin-1a isoform X1 [K01528; EC 3.6.5.5]
  dnm2b (116042795): dynamin-2 isoform X1 [K23484; EC 3.6.5.5]
  dnm2a (116059432): dynamin-3 isoform X1 [K23484; EC 3.6.5.5]
  clta (116042908): clathrin light chain A isoform X1 [K04644]
  cltb (116064405): clathrin light chain B isoform X1 [K04645]
  cltca (116058157): clathrin, heavy chain a (Hc) isoform X3 [K04646]
  116043862: clathrin heavy chain 1 isoform X1 [K04646]
  cltcl1 (116054244): clathrin heavy chain 1 isoform X1 [K04646]
  116043766: AP-2 complex subunit alpha-2-like isoform X1 [K11824]
  ap2a1 (116045034): AP-2 complex subunit alpha-2 isoform X1 [K11824]
  ap2b1 (116055933): AP-2 complex subunit beta isoform X1 [K11825]
  116037238: AP-2 complex subunit mu-A isoform X2 [K11826]
  116057056: AP-2 complex subunit mu-B-like [K11826]
  ap2s1 (116047745): AP-2 complex subunit sigma [K11827]
  116045532: EH domain-containing protein 2-like [K12469]
  ehd2b (116041142): EH domain-containing protein 2b isoform X1 [K12469]
  tgfbr1b (116065006): TGF-beta receptor type-1b [K04674; EC 2.7.11.30]
  tgfbr2b (116066638): TGF-beta receptor type-2 [K04388; EC 2.7.11.30]
  tgfbr2l (116046615): TGF-beta receptor type-2 [K04388; EC 2.7.11.30]
  116047287: TGF-beta receptor type-2 isoform X1 [K04388; EC 2.7.11.30]
  zfyve16 (116051004): zinc finger FYVE domain-containing protein 16 isoform X1 [K04679]
  zfyve9a (116045823): zinc finger FYVE domain-containing protein 9 isoform X1 [K04679]
  zfyve9b (116063227): zinc finger FYVE domain-containing protein 9 isoform X1 [K04679]
  116050506: mothers against decapentaplegic homolog 2 isoform X1 [K04500]
  smad3a (116043529): mothers against decapentaplegic homolog 3a [K23605]
  smad3b (116038466): mothers against decapentaplegic homolog 3b isoform X1 [K23605]
  tfr1a (116045518): transferrin receptor 1a isoform X1 [K06503]
  tfr1b (116048550): transferrin receptor 1b isoform X1 [K06503]
  egfra (116046206): epidermal growth factor receptor [K04361; EC 2.7.10.1]
  116056499: melanoma receptor tyrosine-protein kinase-like [K04361; EC 2.7.10.1]
  pdgfra (116058814): platelet-derived growth factor receptor alpha [K04363; EC 2.7.10.1]
  fgfr2 (116039340): fibroblast growth factor receptor 2 isoform X1 [K05093; EC 2.7.10.1]
  si:ch211-167j9.5 (116040274): tyrosine kinase receptor Cad96Ca [K05093; EC 2.7.10.1]
  fgfr3 (116036735): fibroblast growth factor receptor 3 isoform X3 [K05094; EC 2.7.10.1]
  fgfr4 (116055969): fibroblast growth factor receptor 4 [K05095; EC 2.7.10.1]
  igf1ra (116045678): insulin-like growth factor 1a receptor isoform X1 [K05087; EC 2.7.10.1]
  116057296: insulin-like growth factor 1 receptor isoform X1 [K05087; EC 2.7.10.1]
  116056043: E3 ubiquitin-protein ligase CBL-like isoform X1 [K04707; EC 2.3.2.27]
  cbl (116047981): E3 ubiquitin-protein ligase CBL [K04707; EC 2.3.2.27]
  cblb (116058320): E3 ubiquitin-protein ligase CBL-B-B isoform X1 [K22517; EC 2.3.2.27]
  cblc (116042576): E3 ubiquitin-protein ligase CBL-C isoform X1 [K22518; EC 2.3.2.27]
  sh3kbp1 (116048548): SH3 domain-containing kinase-binding protein 1 isoform X1 [K12470]
  116036432: endophilin-A1-like [K11247]
  116037374: endophilin-A2-like isoform X2 [K11247]
  sh3gl3a (116045210): endophilin-A3a isoform X1 [K11247]
  sh3gl3b (116065654): endophilin-A3b isoform X1 [K11247]
  sh3gl1b (116063501): endophilin-A2 [K11247]
  sh3gl2a (116034273): SH3 domain containing GRB2 like 2a, endophilin A1 isoform X1 [K11247]
  sh3glb1a (116046319): endophilin-B1a [K11248]
  116057471: endophilin-B1-like [K11248]
  sh3glb2b (116041401): endophilin-B2b isoform X1 [K21269]
  116050452: endophilin-B2-like isoform X1 [K21269]
  bin1b (116044833): myc box-dependent-interacting protein 1b isoform X2 [K12562]
  bin1a (116049936): myc box-dependent-interacting protein 1 isoform X1 [K12562]
  amph (116064101): amphiphysin isoform X1 [K12562]
  epn3a (116059359): epsin-3 isoform X1 [K12471]
  epn3b (116043013): epsin-3 isoform X2 [K12471]
  epn1 (116049683): epsin-1 isoform X1 [K12471]
  epn1b (116046364): epsin-1-like isoform X1 [K12471]
  epn2 (116065228): epsin-2 isoform X1 [K12471]
  116043935: dentin sialophosphoprotein-like isoform X1 [K12472]
  eps15l1a (116058754): epidermal growth factor receptor substrate 15-like 1 isoform X1 [K12472]
  eps15 (116055260): epidermal growth factor receptor substrate 15 isoform X1 [K12472]
  sparta (116037093): spartin a isoform X1 [K19366]
  spartb (116048356): spartin b isoform X1 [K19366]
  nedd4a (116060531): E3 ubiquitin-protein ligase NEDD4a isoform X1 [K10591; EC 2.3.2.26]
  nedd4l (116062788): E3 ubiquitin-protein ligase NEDD4-like isoform X1 [K13305; EC 2.3.2.26]
  mdm2 (116047922): E3 ubiquitin-protein ligase Mdm2 isoform X1 [K06643; EC 2.3.2.27]
  traf6 (116043440): TNF receptor-associated factor 6 isoform X1 [K03175; EC 2.3.2.27]
  rnf41 (116043555): E3 ubiquitin-protein ligase NRDP1 [K11981; EC 2.3.2.27]
  itcha (116051414): itchy E3 ubiquitin protein ligase a [K05632; EC 2.3.2.26]
  itchb (116040739): itchy E3 ubiquitin protein ligase b isoform X1 [K05632; EC 2.3.2.26]
  116043036: E3 ubiquitin-protein ligase SMURF2-like [K04678; EC 2.3.2.26]
  smurf1 (116065242): E3 ubiquitin-protein ligase SMURF1 isoform X1 [K04678; EC 2.3.2.26]
  116065443: E3 ubiquitin-protein ligase SMURF2 isoform X2 [K04678; EC 2.3.2.26]
  116055719: NEDD4-like E3 ubiquitin-protein ligase WWP1 isoform X1 [K05633; EC 2.3.2.26]
  ldlrb (116040497): low-density lipoprotein receptor isoform X1 [K12473]
  ldlra (116065316): low density lipoprotein receptor a [K12473]
  ldlrap1b (116042482): low density lipoprotein receptor adapter protein 1b [K12474]
  si:dkey-19b23.8 (116043258): low density lipoprotein receptor adapter protein 1 isoform X2 [K12474]
  si:dkey-71h2.2 (116066309): LOW QUALITY PROTEIN: low density lipoprotein receptor adapter protein 1 [K12474]
  ldlrap1a (116041327): low density lipoprotein receptor adapter protein 1a isoform X1 [K12474]
  dab2 (116062930): disabled homolog 2 isoform X1 [K12475]
  116035340: C-C chemokine receptor type 1-like isoform X1 [K04180]
  118496129: C-C chemokine receptor type 2-like [K04180]
  116035267: C-C chemokine receptor type 5-like [K04180]
  116044187: C-X-C chemokine receptor type 2-like isoform X1 [K05050]
  cxcr2 (116044311): C-X-C chemokine receptor type 1 [K05050]
  cxcr4b (116037714): C-X-C chemokine receptor type 4 [K04189]
  116055083: C-X-C chemokine receptor type 4-like [K04189]
  grk7b (116045586): rhodopsin kinase grk7-b [K00909; EC 2.7.11.14]
  116046308: rhodopsin kinase GRK1-like [K00909; EC 2.7.11.14]
  grk1b (116064963): rhodopsin kinase GRK1b [K00909; EC 2.7.11.14]
  grk7a (116048811): rhodopsin kinase grk7a [K00909; EC 2.7.11.14]
  grk1a (116034025): rhodopsin kinase GRK1 [K00909; EC 2.7.11.14]
  grk3 (116041782): beta-adrenergic receptor kinase 2 isoform X1 [K00910; EC 2.7.11.15]
  grk5 (116041785): G protein-coupled receptor kinase 5 isoform X1 [K08291; EC 2.7.11.16]
  grk6 (116055945): G protein-coupled receptor kinase 6 isoform X1 [K08291; EC 2.7.11.16]
  grk4 (116039552): G protein-coupled receptor kinase 4 isoform X2 [K08291; EC 2.7.11.16]
  grk5l (116057255): G protein-coupled receptor kinase 5 [K08291; EC 2.7.11.16]
  arrb1 (116057889): beta-arrestin-1 isoform X1 [K04439]
  116044004: arrestin red cell-like [K04439]
  116065626: arrestin red cell isoform X3 [K04439]
  si:dkey-197j19.6 (116041680): neural Wiskott-Aldrich syndrome protein [K23612]
  waslb (116060063): WASP like actin nucleation promoting factor b isoform X1 [K23612]
  wasla (116036271): WASP like actin nucleation promoting factor a isoform X2 [K23612]
  116059209: actin-related protein 2-B [K17260]
  zgc:101810 (116053379): actin-related protein 2 [K17260]
  116061799: actin-related protein 2-A [K17260]
  116057840: actin-related protein 3B-like isoform X1 [K18584]
  116035670: actin-related protein 3-like [K18584]
  116044500: actin-related protein 3 [K18584]
  arpc1a (116042845): actin-related protein 2/3 complex subunit 1A [K05757]
  arpc1b (116042922): actin-related protein 2/3 complex subunit 1B [K05757]
  zgc:86896 (116045089): actin-related protein 2/3 complex subunit 1A-A [K05757]
  arpc2 (116044451): actin-related protein 2/3 complex subunit 2 [K05758]
  arpc3 (116035011): actin-related protein 2/3 complex subunit 3 [K05756]
  arpc4 (116041524): actin-related protein 2/3 complex subunit 4 [K05755]
  116035524: actin related protein 2/3 complex, subunit 4 [K05755]
  arpc5b (116060354): actin-related protein 2/3 complex subunit 5b [K05754]
  116043988: actin related protein 2/3 complex, subunit 5 [K05754]
  wipf3 (116066956): WAS/WASL-interacting protein family member 3 isoform X1 [K19475]
  116062302: WAS/WASL-interacting protein family member 2-like isoform X1 [K19475]
  wipf2a (116049848): WAS/WASL-interacting protein family member 2 isoform X1 [K19475]
  wipf1b (116061620): WAS/WASL-interacting protein family member 1 [K19475]
  hsc70 (116049337): heat shock cognate 71 kDa protein isoform X1 [K03283]
  hspa8 (116058073): heat shock cognate 71 kDa protein [K03283]
  116060866: heat shock 70 kDa protein 1 [K03283]
  hspa8b (116047557): heat shock protein family A (Hsp70) member 8b [K03283]
  hspa1b (116040740): heat shock 70 kDa protein 1B [K03283]
  dnajc6 (116039120): putative tyrosine-protein phosphatase auxilin isoform X1 [K09526]
  washc4 (116038329): WASH complex subunit 4 isoform X2 [K18465]
  washc5 (116035290): WASH complex subunit 5 [K18464]
  washc2c (116054075): WASH complex subunit 2 isoform X1 [K18462]
  wash1 (116045630): WASH complex subunit 1 isoform X1 [K18461]
  washc3 (116060115): WASH complex subunit 3 [K18463]
  capza1a (116051556): F-actin-capping protein subunit alpha-1a [K10364]
  116036291: F-actin-capping protein subunit alpha-2 [K10364]
  capza1b (116061971): F-actin-capping protein subunit alpha-1b [K10364]
  capzb (116041608): F-actin-capping protein subunit beta isoform X1 [K10365]
  vps29 (116036800): vacuolar protein sorting-associated protein 29 isoform X1 [K18467]
  vps26bl (116058239): vacuolar protein sorting-associated protein 26B-like [K18466]
  vps26a (116060705): vacuolar protein sorting-associated protein 26A [K18466]
  vps26b (116047549): vacuolar protein sorting-associated protein 26B [K18466]
  vps35 (116041243): vacuolar protein sorting-associated protein 35 [K18468]
  snx3 (116066237): sorting nexin-3 [K17918]
  snx12 (116037027): sorting nexin-12 isoform X2 [K17918]
  usp8 (116054634): ubiquitin carboxyl-terminal hydrolase 8 isoform X1 [K11839; EC 3.4.19.12]
  116054043: STAM-binding protein-like A [K11866; EC 3.4.19.12]
  116041682: ras-related protein rab7-like [K07897; EC 3.6.5.2]
  rab7a (116035362): ras-related protein Rab-7a [K07897; EC 3.6.5.2]
  si:dkey-13a21.4 (116035995): ras-related protein rab7 [K07897; EC 3.6.5.2]
  hgs (116059498): hepatocyte growth factor-regulated tyrosine kinase substrate isoform X1 [K12182]
  stam2 (116066873): signal transducing adapter molecule 2 [K04705]
  stam (116045943): signal transducing adapter molecule 1 [K04705]
  tsg101a (116038739): tumor susceptibility 101a [K12183]
  mvb12a (116042820): multivesicular body subunit 12A [K12186]
  mvb12bb (116050546): multivesicular body subunit 12Bb isoform X1 [K12186]
  mvb12ba (116038264): multivesicular body subunit 12Ba [K12186]
  vps28 (116047469): vacuolar protein sorting-associated protein 28 homolog [K12184]
  vps37a (116042895): vacuolar protein sorting-associated protein 37A [K12185]
  vps37c (116045735): vacuolar protein sorting-associated protein 37C [K12185]
  vps37ba (116047655): VPS37B subunit of ESCRT-I a isoform X1 [K12185]
  vps37d (116056099): vacuolar protein sorting-associated protein 37D [K12185]
  snf8 (116061301): vacuolar-sorting protein SNF8 [K12188]
  vps36 (116064764): vacuolar protein-sorting-associated protein 36 [K12190]
  vps25 (116060967): vacuolar protein-sorting-associated protein 25 [K12189]
  116059494: charged multivesicular body protein 6-like isoform X1 [K12195]
  chmp6b (116061017): charged multivesicular body protein 6 [K12195]
  chmp4ba (116051122): charged multivesicular body protein 4b [K12194]
  116040162: charged multivesicular body protein 4b-like isoform X1 [K12194]
  116040688: charged multivesicular body protein 4b [K12194]
  chmp4c (116045356): charged multivesicular body protein 4c [K24782]
  chmp3 (116035642): charged multivesicular body protein 3 [K12193]
  chmp2a (116061303): charged multivesicular body protein 2a [K12191]
  chmp2ba (116037741): charged multivesicular body protein 2Ba [K12192]
  chmp7 (116050566): charged multivesicular body protein 7 [K15053]
  116058924: vacuolar protein sorting-associated protein 4B-like [K12196]
  vps4b (116046057): vacuolar protein sorting-associated protein 4B isoform X1 [K12196]
  vps4a (116040159): vacuolar protein sorting-associated protein 4A [K12196]
  vta1 (116045371): vacuolar protein sorting-associated protein VTA1 homolog isoform X1 [K12199]
  116036606: charged multivesicular body protein 1b-like [K12197]
  chmp1a (116040161): charged multivesicular body protein 1a [K12197]
  116064888: charged multivesicular body protein 1b [K12197]
  chmp5b (116045323): charged multivesicular body protein 5 [K12198]
  chmp5a (116045954): charged multivesicular body protein 5 [K12198]
  ist1 (116067746): IST1 homolog isoform X1 [K19476]
  pdcd6ip (116066920): programmed cell death 6-interacting protein isoform X1 [K12200]
  spg21 (116041252): maspardin [K19367]
  igf2r (116060332): cation-independent mannose-6-phosphate receptor isoform X1 [K06564]
  116043409: sorting nexin-1 [K17917]
  snx2 (116054071): sorting nexin-2 isoform X2 [K17917]
  snx1a (116062045): sorting nexin-1a [K17917]
  snx5 (116051500): sorting nexin-5 [K17920]
  118494559: sorting nexin-6-like [K17920]
  snx6 (116039070): sorting nexin-6 [K17920]
  si:dkey-28n18.9 (116065849): sorting nexin-6 [K17920]
  src (116043666): proto-oncogene tyrosine-protein kinase Src isoform X1 [K05704; EC 2.7.10.2]
  116051428: proto-oncogene tyrosine-protein kinase Src-like isoform X1 [K05704; EC 2.7.10.2]
  116038742: GTPase HRas [K02833]
  116042721: uncharacterized protein LOC116042721 isoform X2 [K05069]
  il2rb (116065251): interleukin-2 receptor subunit beta [K05069]
  116037024: cytokine receptor common subunit gamma-like [K05070]
  rhoaa (116058705): rho-related GTP-binding protein RhoA-A [K04513]
  rhoca (116051439): ras homolog family member Ca isoform X1 [K04513]
  116041618: rho-related GTP-binding protein RhoA-B [K04513]
  116038421: rho-related GTP-binding protein RhoA-D [K04513]
  rhoab (116040854): rho-related GTP-binding protein RhoA-B [K04513]
  116047044: major histocompatibility complex class I-related gene protein-like [K06751]
  116039732: major histocompatibility complex class I-related gene protein-like isoform X1 [K06751]
  116046375: class I histocompatibility antigen, F10 alpha chain-like isoform X1 [K06751]
  116051694: H-2 class I histocompatibility antigen, Q10 alpha chain-like isoform X1 [K06751]
  116037655: major histocompatibility complex class I-related gene protein-like [K06751]
  118493475: major histocompatibility complex class I-related gene protein-like [K06751]
  116039733: major histocompatibility complex class I-related gene protein-like [K06751]
  116047040: major histocompatibility complex class I-related gene protein-like [K06751]
  116046343: major histocompatibility complex class I-related gene protein-like [K06751]
  116046344: H-2 class I histocompatibility antigen, Q9 alpha chain-like isoform X1 [K06751]
  116046371: major histocompatibility complex class I-related gene protein-like isoform X2 [K06751]
  116046376: major histocompatibility complex class I-related gene protein-like [K06751]
  116062343: major histocompatibility complex class I-related gene protein-like isoform X1 [K06751]
  116046442: major histocompatibility complex class I-related gene protein-like [K06751]
  116047035: major histocompatibility complex class I-related gene protein-like isoform X2 [K06751]
  116047037: major histocompatibility complex class I-related gene protein-like isoform X2 [K06751]
  116047038: major histocompatibility complex class I-related gene protein-like isoform X1 [K06751]
  folr (116045603): folate receptor [K13649]
  rtbdn (116065299): retbindin [K13649]
  cav1 (116036240): caveolin-1 [K06278]
  116041703: caveolin-2-like [K12958]
  cav4a (116051572): caveolin-2 [K12958]
  cav2 (116036393): caveolin-2 [K12958]
  cav4b (116040623): caveolin-2 [K12958]
  cav3 (116041723): caveolin-3 [K12959]
  ehd3 (116066130): EH domain-containing protein 3 [K12476]
  ehd4 (116058060): EH domain-containing protein 4 [K12477]
  eea1 (116062346): early endosome antigen 1 isoform X1 [K12478]
  rab5aa (116066840): ras-related protein Rab-5A [K07887]
  rab5ab (116036000): ras-related protein Rab-5A [K07887]
  rab5b (116047637): ras-related protein Rab-5B [K07888]
  rab5c (116059728): ras-related protein Rab-5C [K07889]
  116061315: ras-related protein Rab-5C-like [K07889]
  rabep1 (116056115): rab GTPase-binding effector protein 1 isoform X1 [K12480]
  116062016: rabenosyn-5 [K12481]
  rab4a (116060530): ras-related protein Rab-4A [K07879]
  rufy2 (116060665): RUN and FYVE domain-containing protein 2 isoform X1 [K12482]
  rufy1 (116064246): RUN and FYVE domain-containing protein 1 [K12482]
  ehd1a (116052547): EH domain-containing protein 1a [K12483]
  vps45 (116050032): vacuolar protein sorting-associated protein 45 [K12479]
  116042066: sorting nexin-4-like [K17919]
  116049910: sorting nexin-4-like isoform X1 [K17919]
  rab22a (116051426): ras-related protein Rab-22A [K07891]
  rab31 (116045848): ras-related protein Rab-31 [K07891]
  rab10 (116066366): ras-related protein Rab-10 [K07903]
  116045892: ras-related protein Rab-8A-like [K07901]
  116055234: ras-related protein Rab-8A [K07901]
  rab35b (116051667): ras-related protein Rab-35b isoform X1 [K07876]
  si:dkey-16l2.16 (116063785): ras-related protein Rab-35 [K07876]
  116067298: ras-related protein Rab-11A [K07904]
  rab11al (116035957): RAB11a, member RAS oncogene family, like [K07904]
  116037391: ras-related protein Rab-11B [K07905]
  116063391: ras-related protein Rab-11B-like [K07905]
  116063392: ras-related protein Rab-11B-like [K07905]
  rab11fip5b (116052584): rab11 family-interacting protein 1 isoform X1 [K12484]
  rab11fip1a (116053868): rab11 family-interacting protein 1 isoform X1 [K12484]
  116039396: rab11 family-interacting protein 2 isoform X2 [K12484]
  rab11fip5a (116057616): uncharacterized protein rab11fip5a [K12484]
  rab11fip1b (116035043): trichohyalin isoform X1 [K12484]
  zfyve27 (116043089): protrudin isoform X1 [K19368]
  kif5ab (116051364): kinesin heavy chain isoform X1 [K10396; EC 5.6.1.3]
  116044913: kinesin-1 heavy chain [K10396; EC 5.6.1.3]
  116064169: kinesin heavy chain-like [K10396; EC 5.6.1.3]
  116048619: kinesin heavy chain isoform X1 [K10396; EC 5.6.1.3]
  kif5aa (116041080): kinesin family member 5Aa isoform X1 [K10396; EC 5.6.1.3]
  116048939: kinesin-1 heavy chain isoform X1 [K10396; EC 5.6.1.3]
  rab11fip3 (116044249): rab11 family-interacting protein 3 isoform X1 [K12485]
  rab11fip4a (116063166): rab11 family-interacting protein 4A isoform X1 [K12485]
  rab11fip4b (116040448): rab11 family-interacting protein 4B isoform X1 [K12485]
  pard3ab (116044926): par-3 family cell polarity regulator alpha, b isoform X2 [K04237]
  116064851: partitioning defective 3 homolog isoform X1 [K04237]
  pard6gb (116047424): par-6 family cell polarity regulator gamma b isoform X1 [K06093]
  pard6a (116040212): partitioning defective 6 homolog alpha [K06093]
  pard6b (116041083): partitioning defective 6 homolog beta [K06093]
  prkcz (116058169): protein kinase C zeta type isoform X1 [K18952; EC 2.7.11.13]
  prkci (116045919): protein kinase C iota type [K06069; EC 2.7.11.13]
  cdc42l (116049717): cell division cycle 42, like [K04393]
  116043633: cell division control protein 42 homolog isoform X1 [K04393]
  116046410: cell division control protein 42 homolog [K04393]
  cdc42 (116055515): cell division control protein 42 homolog isoform X1 [K04393]
  116042860: stromal membrane-associated protein 1-like [K12486]
  smap2 (116067057): stromal membrane-associated protein 2 isoform X1 [K12486]
  smap1 (116044110): stromal membrane-associated protein 1 [K12486]
  git1 (116046559): ARF GTPase-activating protein GIT1 isoform X1 [K05737]
  git2a (116056875): ARF GTPase-activating protein GIT2a isoform X1 [K12487]
  116034939: ARF GTPase-activating protein GIT2-like isoform X2 [K12487]
  asap2a (116035532): arf-GAP with SH3 domain, ANK repeat and PH domain-containing protein 2a isoform X2 [K12488]
  asap1b (116045268): arf-GAP with SH3 domain, ANK repeat and PH domain-containing protein 1 isoform X1 [K12488]
  asap2b (116061337): arf-GAP with SH3 domain, ANK repeat and PH domain-containing protein 2b isoform X1 [K12488]
  asap3 (116037593): arf-GAP with SH3 domain, ANK repeat and PH domain-containing protein 3 isoform X1 [K12488]
  unm_sa1614 (116047819): arf-GAP with SH3 domain, ANK repeat and PH domain-containing protein 2 isoform X1 [K12488]
  acap3b (116067382): arf-GAP with coiled-coil, ANK repeat and PH domain-containing protein 3b isoform X1 [K12489]
  acap3a (116043750): arf-GAP with coiled-coil, ANK repeat and PH domain-containing protein 3 isoform X1 [K12489]
  116055374: arf-GAP with coiled-coil, ANK repeat and PH domain-containing protein 2 isoform X1 [K12489]
  zgc:162872 (116057152): BAR_ACAPs and ArfGap_ACAP domain-containing protein isoform X1 [K12489]
  acap1 (116048987): arf-GAP with coiled-coil, ANK repeat and PH domain-containing protein 1 isoform X1 [K12489]
  116045550: arf-GAP with Rho-GAP domain, ANK repeat and PH domain-containing protein 1 isoform X1 [K18439]
  arap2 (116043305): arf-GAP with Rho-GAP domain, ANK repeat and PH domain-containing protein 2 [K18440]
  116062362: arf-GAP with Rho-GAP domain, ANK repeat and PH domain-containing protein 1 isoform X1 [K18440]
  arap3 (116051159): arf-GAP with Rho-GAP domain, ANK repeat and PH domain-containing protein 3 isoform X2 [K12490]
  agap1 (116044455): arf-GAP with GTPase, ANK repeat and PH domain-containing protein 1 isoform X1 [K12491]
  agap3 (116045988): arf-GAP with GTPase, ANK repeat and PH domain-containing protein 3 isoform X1 [K12491]
  116066200: arf-GAP with GTPase, ANK repeat and PH domain-containing protein 1-like [K17848]
  agap2 (116059409): arf-GAP with GTPase, ANK repeat and PH domain-containing protein 2 isoform X1 [K17848]
  arfgap1 (116066757): ADP-ribosylation factor GTPase-activating protein 1 isoform X1 [K12492]
  arfgap2 (116067170): ADP-ribosylation factor GTPase-activating protein 2 isoform X1 [K12493]
  arfgap3 (116060097): ADP-ribosylation factor GTPase-activating protein 3 isoform X1 [K12493]
  116052813: uncharacterized protein LOC116052813 [K12494]
  116060938: uncharacterized protein LOC116060938 isoform X1 [K12494]
  psd2 (116036500): PH and SEC7 domain-containing protein 2 [K12494]
  116034991: PH and SEC7 domain-containing protein 4 [K12494]
  iqsec3a (116059987): IQ motif and SEC7 domain-containing protein 3 isoform X1 [K12495]
  iqsec2b (116043575): IQ motif and SEC7 domain-containing protein 1 isoform X1 [K12495]
  iqsec1b (116036507): IQ motif and SEC7 domain-containing protein 1 isoform X1 [K12495]
  iqsec3b (116045652): IQ motif and SEC7 domain-containing protein 3 isoform X1 [K12495]
  116062059: IQ motif and SEC7 domain-containing protein 1-like isoform X1 [K12495]
  116059899: IQ motif and SEC7 domain-containing protein 1-like isoform X1 [K12495]
  cyth2 (116049608): cytohesin-2 [K18441]
  cyth4b (116042632): cytohesin 4b isoform X1 [K18441]
  cyth1a (116059313): cytohesin-1a isoform X1 [K18441]
  cyth3b (116059537): cytohesin-3 isoform X1 [K18441]
  116044233: cytohesin [K18441]
  116061279: cytohesin [K18441]
  116063940: cytohesin [K18441]
  arfgef1 (116037864): brefeldin A-inhibited guanine nucleotide-exchange protein 1 isoform X4 [K18442]
  arfgef2 (116041082): brefeldin A-inhibited guanine nucleotide-exchange protein 2 isoform X1 [K18442]
  gbf1 (116050378): Golgi-specific brefeldin A-resistance guanine nucleotide exchange factor 1 isoform X4 [K18443]
  arf2a (116059491): ADP-ribosylation factor 2a [K07937]
  arf2b (116061143): ADP-ribosylation factor 2b [K07937]
  arf1 (116045979): ADP-ribosylation factor 1 [K07937]
  arf3b (116041711): ADP-ribosylation factor 3b [K07938]
  arf3a (116038822): ADP-ribosylation factor 3a [K07938]
  116045648: ADP-ribosylation factor 5-like [K07939]
  116065890: ADP-ribosylation factor 4 [K07939]
  116037526: ADP-ribosylation factor 2-like [K07939]

Compounds on the reference map, across all species:
GDP; GTP; 1-Phosphatidyl-1D-myo-inositol 3-phosphate; 1-Phosphatidyl-D-myo-inositol 4,5-bisphosphate; Phosphatidylinositol-3,4,5-trisphosphate; 1-Phosphatidyl-1D-myo-inositol 3,5-bisphosphate

Related pathways:
  Cytokine-cytokine receptor interaction; Phosphatidylinositol signaling system; SNARE interactions in vesicular transport; Lysosome; TGF-beta signaling pathway
